guanine and guanosine salvage II

Organism: Escherichia coli Nissle 1917
Source: ECOL316435-WGSCyc 22.0 (computationally predicted pathway/genome database)

Reaction steps:
1. guanosine + H2O => D-ribose + guanine (EC 3.2.2.1; RXN0-366)
   no enzyme is linked to this step in the database
2. guanine + 5-phospho-α-D-ribose 1-diphosphate => GMP + diphosphate (EC 2.4.2.8; GUANPRIBOSYLTRAN-RXN)
   enzyme: Hypoxanthine-guanine phosphoribosyltransferase, encoded by GNBM-3733

Genes (1): GNBM-3733

Identifier: PWY-6599
Pathway class: Guanine and Guanosine Salvage
Linked pathways: GMP -> superpathway of guanosine nucleotides de novo biosynthesis II
Evidence: computational
